Organism: Lysinibacillus telephonicus. Proteins placed by automatic annotation (unreviewed entries).

Other members. Genes: EKG35_02850 (A0A431UWR7)

Pathway: phosphatidylethanolamine biosynthesis (phospholipid metabolism) in Lysinibacillus telephonicus.
